AGORA2 Desulfitobacterium hafniense DP7: genome-scale metabolic model of Desulfitobacterium hafniense DP7 (version 2.01)
AGORA2 reconstructs the metabolism of human-associated microbes: drafts from KBase/ModelSEED refined with the DEMETER pipeline (Heinken et al. 2023, PMID 36658342).

The model has 1213 reactions, 1137 metabolites and 996 genes. Metabolites by compartment: cytosol 1000, extracellular space 137.

Subsystems (reactions, genes):
- Glycerophospholipid metabolism: 157, 17
- Transport, extracellular: 148, 147
- Exchange/demand reaction: 143, 119
- Fatty acid synthesis: 83, 21
- Cell wall biosynthesis: 72, 29
- Nucleotide interconversion: 47, 25
- Reactions with no subsystem: 25, 127
- Vitamin B12 metabolism: 24, 18
- Glycolysis/gluconeogenesis: 24, 35
- Valine, leucine, and isoleucine metabolism: 23, 30
- Folate metabolism: 22, 21
- Arginine and proline metabolism: 20, 19
- Methionine and cysteine metabolism: 20, 36
- Ubiquinone and other terpenoid-quinone biosynthesis: 20, 7
- Peptide metabolism: 18, 5
- Glycine, serine, alanine, and threonine metabolism: 18, 29
- NAD metabolism: 14, 10
- Terpenoid backbone biosynthesis: 14, 10
- Glyoxylate and dicarboxylate metabolism: 14, 41
- Pyrimidine synthesis: 12, 19
- Histidine metabolism: 12, 16
- Pyrimidine catabolism: 12, 10
- Phenylalanine metabolism: 12, 14
- Citric acid cycle: 12, 34
- Lysine metabolism: 11, 10
- Tryptophan metabolism: 11, 19
- Purine synthesis: 11, 11
- Pentose phosphate pathway: 11, 12
- Purine catabolism: 10, 7
- Pyruvate metabolism: 10, 22
- CoA synthesis: 10, 12
- Aminosugar metabolism: 10, 11
- Vitamin B2 metabolism: 10, 8
- Fatty acid oxidation: 9, 10
- Alanine and aspartate metabolism: 9, 11
- Tyrosine metabolism: 8, 8
- Vitamin B6 metabolism: 8, 10
- Thiamine metabolism: 8, 11
- Butanoate metabolism: 7, 12
- Urea cycle: 7, 7
- Starch and sucrose metabolism: 7, 4
- Wood-Ljungdahl Pathway: 6, 0
- Propanoate metabolism: 5, 13
- Glutamate metabolism: 5, 11
- Drug metabolism: 5, 3
- Heme synthesis: 5, 5
- Unassigned: 5, 3
- Glutathione metabolism: 4, 6
- Pentose and glucuronate interconversions: 4, 5
- Beta-alanine metabolism: 4, 4
- Nucleotide salvage pathway: 4, 4
- Sulfur metabolism: 4, 8
- Cholesterol metabolism: 4, 5
- Fructose and mannose metabolism: 4, 5
- Benzoate degradation: 3, 3
- Galactose metabolism: 3, 4
- Lipopolysaccharide biosynthesis: 3, 3
- ROS detoxification: 3, 7
- Aminobenzoate degradation: 2, 3
- tRNA Charging: 2, 2
- Nitrogen metabolism: 2, 4
- Carbon fixation pathways in prokaryotes: 1, 2
- Biotin metabolism: 1, 2
- Tetrahydrobiopterin metabolism: 1, 2
- Miscellaneous: 1, 1
- Inositol phosphate metabolism: 1, 1
- Naphthalene degradation: 1, 1
- Oxidative phosphorylation: 1, 1
- Lipoate metabolism: 1, 1
- Biosynthesis of siderophore group nonribosomal peptides: 1, 1
- Selenoamino acid metabolism: 1, 1
- Methane metabolism: 1, 1
- Nucleotide sugar metabolism: 1, 1
- Others: 1, 2